# Terpenoid backbone biosynthesis - Arthrobacter alpinus A3
KEGG pathway arw00900
Organism: Arthrobacter alpinus A3 (Prokaryotes > Bacteria > Actinomycetota > Arthrobacter)
The steps and any description are KEGG's general ones. This genome's genes are matched to them by orthology.
Class: Metabolism > Metabolism of terpenoids and polyketides

## C5 isoprenoid biosynthesis, non-mevalonate pathway (module M00096, complete in this genome)
1. D-Glyceraldehyde 3-phosphate + Pyruvate <=> 1-Deoxy-D-xylulose 5-phosphate. Pyruvate + D-Glyceraldehyde 3-phosphate <=> 1-Deoxy-D-xylulose 5-phosphate + CO2 (R05636, EC 2.2.1.7). Catalysed by 1-deoxy-D-xylulose-5-phosphate synthase: MB46_07875.
2. 1-Deoxy-D-xylulose 5-phosphate => 2-C-Methyl-D-erythritol 4-phosphate. 2-C-Methyl-D-erythritol 4-phosphate + NADP+ <=> 1-Deoxy-D-xylulose 5-phosphate + NADPH + H+ (R05688, EC 1.1.1.267). Catalysed by 1-deoxy-D-xylulose-5-phosphate reductoisomerase: MB46_03635.
3. 2-C-Methyl-D-erythritol 4-phosphate => 4-(Cytidine 5'-diphospho)-2-C-methyl-D-erythritol. 2-C-Methyl-D-erythritol 4-phosphate + CTP <=> 4-(Cytidine 5'-diphospho)-2-C-methyl-D-erythritol + Diphosphate (R05633, EC 2.7.7.60). Catalysed by 2-C-methyl-D-erythritol 4-phosphate cytidylyltransferase: MB46_19070.
4. 4-(Cytidine 5'-diphospho)-2-C-methyl-D-erythritol => 2-Phospho-4-(cytidine 5'-diphospho)-2-C-methyl-D-erythritol. 4-(Cytidine 5'-diphospho)-2-C-methyl-D-erythritol + ATP <=> 2-Phospho-4-(cytidine 5'-diphospho)-2-C-methyl-D-erythritol + ADP (R05634, EC 2.7.1.148). Catalysed by 4-diphosphocytidyl-2-C-methyl-D-erythritol kinase: MB46_02425.
5. 2-Phospho-4-(cytidine 5'-diphospho)-2-C-methyl-D-erythritol => 2-C-Methyl-D-erythritol 2,4-cyclodiphosphate. 2-Phospho-4-(cytidine 5'-diphospho)-2-C-methyl-D-erythritol <=> 2-C-Methyl-D-erythritol 2,4-cyclodiphosphate + CMP (R05637, EC 4.6.1.12). Catalysed by 2-C-methyl-D-erythritol 2,4-cyclodiphosphate synthase: MB46_19075.
6. 2-C-Methyl-D-erythritol 2,4-cyclodiphosphate => 1-Hydroxy-2-methyl-2-butenyl 4-diphosphate. 2-C-Methyl-D-erythritol 2,4-cyclodiphosphate + 2 Reduced ferredoxin <=> 1-Hydroxy-2-methyl-2-butenyl 4-diphosphate + H2O + 2 Oxidized ferredoxin (R08689, EC 1.17.7.1). Catalysed by (E)-4-hydroxy-3-methylbut-2-enyl-diphosphate synthase: MB46_03680. Alternatively: 1-Hydroxy-2-methyl-2-butenyl 4-diphosphate + H2O + Oxidized flavodoxin <=> 2-C-Methyl-D-erythritol 2,4-cyclodiphosphate + Reduced flavodoxin (R10859, EC 1.17.7.3). Catalysed by (E)-4-hydroxy-3-methylbut-2-enyl-diphosphate synthase: MB46_03680.
7. 1-Hydroxy-2-methyl-2-butenyl 4-diphosphate => Isopentenyl diphosphate. 1-Hydroxy-2-methyl-2-butenyl 4-diphosphate + 2 Reduced ferredoxin + 2 H+ <=> Isopentenyl diphosphate + 2 Oxidized ferredoxin + H2O (R05884, EC 1.17.7.4). Catalysed by 4-hydroxy-3-methylbut-2-en-1-yl diphosphate reductase: MB46_12655.
8. Isopentenyl diphosphate <=> Dimethylallyl diphosphate (R01123, EC 5.3.3.2). Catalysed by isopentenyl-diphosphate Delta-isomerase: MB46_01335.

## C10-C20 isoprenoid biosynthesis, bacteria (module M00364, complete in this genome)
1. Dimethylallyl diphosphate + Isopentenyl diphosphate => Geranyl diphosphate. Dimethylallyl diphosphate + Isopentenyl diphosphate <=> Diphosphate + Geranyl diphosphate (R01658, EC 2.5.1.1). Catalysed by geranylgeranyl diphosphate synthase, type I: MB46_08305; geranylgeranyl diphosphate synthase, type II: MB46_10090.
2. Geranyl diphosphate + Isopentenyl diphosphate => trans,trans-Farnesyl diphosphate. Geranyl diphosphate + Isopentenyl diphosphate <=> Diphosphate + trans,trans-Farnesyl diphosphate (R02003, EC 2.5.1.10). Catalysed by geranylgeranyl diphosphate synthase, type I: MB46_08305; geranylgeranyl diphosphate synthase, type II: MB46_10090.
3. trans,trans-Farnesyl diphosphate + Isopentenyl diphosphate => Geranylgeranyl diphosphate. trans,trans-Farnesyl diphosphate + Isopentenyl diphosphate <=> Diphosphate + Geranylgeranyl diphosphate (R02061, EC 2.5.1.29). Catalysed by geranylgeranyl diphosphate synthase, type I: MB46_08305; geranylgeranyl diphosphate synthase, type II: MB46_10090.

## Further reactions
* Acetyl-CoA <=> Acetoacetyl-CoA. 2 Acetyl-CoA <=> CoA + Acetoacetyl-CoA (R00238, EC 2.3.1.9). Catalysed by acetyl-CoA C-acetyltransferase: MB46_11905, MB46_05170, MB46_05315, MB46_13485.
* Geranyl diphosphate + Isopentenyl diphosphate => 2-cis,6-trans-Farnesyl diphosphate. Geranyl diphosphate + Isopentenyl diphosphate <=> 2-cis,6-trans-Farnesyl diphosphate + Diphosphate (R08528, EC 2.5.1.68). Catalysed by short-chain Z-isoprenyl diphosphate synthase: MB46_02130.
* 1-Hydroxy-2-methyl-2-butenyl 4-diphosphate => Dimethylallyl diphosphate. Dimethylallyl diphosphate + 2 Oxidized ferredoxin + H2O <=> 1-Hydroxy-2-methyl-2-butenyl 4-diphosphate + 2 Reduced ferredoxin + 2 H+ (R08210, EC 1.17.7.4). Catalysed by 4-hydroxy-3-methylbut-2-en-1-yl diphosphate reductase: MB46_12655.
* trans,trans-Farnesyl diphosphate => di-trans,poly-cis-Undecaprenyl diphosphate. trans,trans-Farnesyl diphosphate + 8 Isopentenyl diphosphate <=> di-trans,poly-cis-Undecaprenyl diphosphate + 8 Diphosphate (R06447, EC 2.5.1.31). Catalysed by undecaprenyl diphosphate synthase: MB46_04670.

## Modules complete in this genome
* C10-C20 isoprenoid biosynthesis, bacteria (M00364)
* C10-C20 isoprenoid biosynthesis, archaea (M00365)
* C5 isoprenoid biosynthesis, non-mevalonate pathway (M00096)
